MapMan bin: Protein biosynthesis > aminoacyl-tRNA synthetase activities > proline-tRNA ligase
Species: Chara braunii
Database: MapMan bin assignment (PLAZA 5.0)
Identifier: 17.2.17
Parent bin: Protein biosynthesis > aminoacyl-tRNA synthetase activities

Genes assigned to this bin (2):
- CBR_g8856
- CBR_g8325
